MapMan bin: DNA damage response > nonhomologous end-joining (NHEJ) repair
Species: Zea mays
Database: MapMan bin assignment (MapMan store resource 537)
Identifier: 14.4
Parent bin: DNA damage response
Child terms with annotated genes: DNA damage response > nonhomologous end-joining (NHEJ) repair > Ku70-Ku80 helicase complex (2); DNA damage response > nonhomologous end-joining (NHEJ) repair > KU-helicase-associated DNA exonuclease (WEX) (1); DNA damage response > nonhomologous end-joining (NHEJ) repair > LIG4-XRCC4 ligase complex (2); DNA damage response > nonhomologous end-joining (NHEJ) repair > protein ADP-ribosyltransferase (PARP3) (1); DNA damage response > nonhomologous end-joining (NHEJ) repair > DNA ligase (LIG6) (1)

DNA damage response > nonhomologous end-joining (NHEJ) repair > Ku70-Ku80 helicase complex (2):
- LOC100281554 (uncharacterized LOC100281554)
- LOC100381505 (ATP-dependent DNA helicase 2 subunit KU70)

DNA damage response > nonhomologous end-joining (NHEJ) repair > KU-helicase-associated DNA exonuclease (WEX) (1):
LOC100193139

DNA damage response > nonhomologous end-joining (NHEJ) repair > LIG4-XRCC4 ligase complex (2):
- LOC103645969 (putative DNA ligase 4)
- LOC100274394 (uncharacterized LOC100274394)

DNA damage response > nonhomologous end-joining (NHEJ) repair > protein ADP-ribosyltransferase (PARP3) (1):
- LOC103627237 (protein ADP-ribosyltransferase PARP3)

DNA damage response > nonhomologous end-joining (NHEJ) repair > DNA ligase (LIG6) (1):
LOC103651343
